L-phenylalanine biosynthesis in Fischerella major NIES-592

Class: Amino-acid biosynthesis. Proteins placed by automatic annotation (unreviewed entries).

Sub-pathway: phenylpyruvate from prephenate
Step 1 of 1: prephenate dehydratase (EC 4.2.1.51). Genes: pheA (NIES592_04875, A0A1U7H2R6)
  prephenate + H(+) = 3-phenylpyruvate + CO2 + H2O [RHEA:21648]
